# Lipoic acid metabolism - Caballeronia cordobensis
KEGG pathway bue00785
Organism: Caballeronia cordobensis (Prokaryotes > Bacteria > Betaproteobacteria > Caballeronia)
The steps and any description are KEGG's general ones. This genome's genes are matched to them by orthology.
Class: Metabolism > Metabolism of cofactors and vitamins

Pyruvate oxidation, pyruvate => acetyl-CoA (module M00307, complete in this genome)
1) Pyruvate + Thiamin diphosphate => 2-(alpha-Hydroxyethyl)thiamine diphosphate. Pyruvate + Thiamin diphosphate <=> 2-(alpha-Hydroxyethyl)thiamine diphosphate + CO2 (R00014, EC 1.2.4.1). Catalysed by pyruvate dehydrogenase E1 component: BRPE67_BCDS06060, BRPE67_ACDS09110.
2) 2-(alpha-Hydroxyethyl)thiamine diphosphate + Enzyme N6-(lipoyl)lysine <=> [Dihydrolipoyllysine-residue acetyltransferase] S-acetyldihydrolipoyllysine + Thiamin diphosphate (R03270, EC 1.2.4.1). Catalysed by pyruvate dehydrogenase E1 component: BRPE67_BCDS06060, BRPE67_ACDS09110.
3) [Dihydrolipoyllysine-residue acetyltransferase] S-acetyldihydrolipoyllysine => Acetyl-CoA + Enzyme N6-(dihydrolipoyl)lysine. Acetyl-CoA + Enzyme N6-(dihydrolipoyl)lysine <=> CoA + [Dihydrolipoyllysine-residue acetyltransferase] S-acetyldihydrolipoyllysine (R02569, EC 2.3.1.12). Catalysed by pyruvate dehydrogenase E2 component (dihydrolipoyllysine-residue acetyltransferase): BRPE67_DCDS00140, BRPE67_ACDS09120.
- Alternative to steps 1-3: Pyruvate => Acetyl-CoA. Pyruvate + CoA + NAD+ <=> Acetyl-CoA + CO2 + NADH + H+ (R00209, EC 1.2.1.104). Catalysed by pyruvate dehydrogenase E1 component: BRPE67_BCDS06060, BRPE67_ACDS09110; dihydrolipoyl dehydrogenase: BRPE67_DCDS12990, BRPE67_BCDS01730, BRPE67_BCDS09520, BRPE67_ACDS09130, BRPE67_ACDS16630; pyruvate dehydrogenase E2 component (dihydrolipoyllysine-residue acetyltransferase): BRPE67_DCDS00140, BRPE67_ACDS09120.
4) Enzyme N6-(dihydrolipoyl)lysine <=> Enzyme N6-(lipoyl)lysine. Enzyme N6-(dihydrolipoyl)lysine + NAD+ <=> Enzyme N6-(lipoyl)lysine + NADH + H+ (R07618, EC 1.8.1.4). Catalysed by dihydrolipoyl dehydrogenase: BRPE67_DCDS12990, BRPE67_BCDS01730, BRPE67_BCDS09520, BRPE67_ACDS09130, BRPE67_ACDS16630.

Lipoic acid biosynthesis, plants and bacteria, octanoyl-ACP => dihydrolipoyl-E2/H (module M00881, complete in this genome)
1) Octanoyl-[acp] => [Lipoyl-carrier protein E2]-N6-octanoyl-L-lysine. Octanoyl-[acp] + Lipoyl-carrier protein E2 <=> [Lipoyl-carrier protein E2]-N6-octanoyl-L-lysine + Acyl-carrier protein (R12427, EC 2.3.1.181). Catalysed by lipoyl(octanoyl) transferase: lipB (BRPE67_ACDS01730).
2) [Lipoyl-carrier protein E2]-N6-octanoyl-L-lysine => Enzyme N6-(dihydrolipoyl)lysine. [Lipoyl-carrier protein E2]-N6-octanoyl-L-lysine + [Fe-S] cluster scaffold protein carrying a [4Fe-4S]2+ cluster + 2 S-Adenosyl-L-methionine + 2 Reduced [2Fe-2S] ferredoxin + 8 H+ <=> Enzyme N6-(dihydrolipoyl)lysine + [Fe-S] cluster scaffold protein + 2 Hydrogen sulfide + 4 Fe2+ + 2 L-Methionine + 2 5'-Deoxyadenosine + 2 Oxidized [2Fe-2S] ferredoxin (R12423, EC 2.8.1.8). Catalysed by lipoyl synthase: lipA (BRPE67_ACDS01740).
3) From the substrate of step 1: Octanoyl-[acp] => [Glycine cleavage system H]-N6-octanoyl-L-lysine. Octanoyl-[acp] + Glycine cleavage system H <=> [Glycine cleavage system H]-N6-octanoyl-L-lysine + Acyl-carrier protein (R12428, EC 2.3.1.181). Catalysed by lipoyl(octanoyl) transferase: lipB.
4) [Glycine cleavage system H]-N6-octanoyl-L-lysine => Dihydrolipoylprotein. [Glycine cleavage system H]-N6-octanoyl-L-lysine + [Fe-S] cluster scaffold protein carrying a [4Fe-4S]2+ cluster + 2 S-Adenosyl-L-methionine + 2 Reduced [2Fe-2S] ferredoxin + 8 H+ <=> Dihydrolipoylprotein + [Fe-S] cluster scaffold protein + 2 Hydrogen sulfide + 4 Fe2+ + 2 L-Methionine + 2 5'-Deoxyadenosine + 2 Oxidized [2Fe-2S] ferredoxin (R12424, EC 2.8.1.8). Catalysed by lipoyl synthase: lipA.

Glycine cleavage system (module M00621, complete in this genome)
1) Glycine + Lipoylprotein <=> [Protein]-S8-aminomethyldihydrolipoyllysine + CO2 (R03425, EC 1.4.4.2). Catalysed by glycine cleavage system P protein (glycine dehydrogenase): gcvP (BRPE67_ACDS26710).
2) [Protein]-S8-aminomethyldihydrolipoyllysine + Tetrahydrofolate <=> Dihydrolipoylprotein + 5,10-Methylenetetrahydrofolate + Ammonia (R04125, EC 2.1.2.10). Catalysed by glycine cleavage system T protein (aminomethyltransferase): gcvT (BRPE67_ACDS26730).
3) Dihydrolipoylprotein <=> Lipoylprotein. Dihydrolipoylprotein + NAD+ <=> Lipoylprotein + NADH + H+ (R03815, EC 1.8.1.4). Catalysed by dihydrolipoyl dehydrogenase: BRPE67_DCDS12990, BRPE67_BCDS01730, BRPE67_BCDS09520, BRPE67_ACDS09130, BRPE67_ACDS16630.
4) From the substrate of step 2: Glycine + Tetrahydrofolate => Ammonia + 5,10-Methylenetetrahydrofolate. Glycine + Tetrahydrofolate + NAD+ <=> 5,10-Methylenetetrahydrofolate + Ammonia + CO2 + NADH + H+ (R01221, EC 1.4.1.27). Catalysed by glycine cleavage system P protein (glycine dehydrogenase): gcvP; dihydrolipoyl dehydrogenase: BRPE67_DCDS12990, BRPE67_BCDS01730, BRPE67_BCDS09520, BRPE67_ACDS09130, BRPE67_ACDS16630; glycine cleavage system T protein (aminomethyltransferase): gcvT; glycine cleavage system H protein: gcvH (BRPE67_ACDS26720).

Further reactions
- 2-Oxoglutarate + Thiamin diphosphate => 3-Carboxy-1-hydroxypropyl-ThPP. 2-Oxoglutarate + Thiamin diphosphate <=> 3-Carboxy-1-hydroxypropyl-ThPP + CO2 (R00621, EC 1.2.4.2). Catalysed by 2-oxoglutarate dehydrogenase E1 component: BRPE67_BCDS04460, BRPE67_ACDS16650.
- 3-Carboxy-1-hydroxypropyl-ThPP + Enzyme N6-(lipoyl)lysine <=> [Dihydrolipoyllysine-residue succinyltransferase] S-succinyldihydrolipoyllysine + Thiamin diphosphate (R03316, EC 1.2.4.2). Catalysed by 2-oxoglutarate dehydrogenase E1 component: BRPE67_BCDS04460, BRPE67_ACDS16650.
- [Dihydrolipoyllysine-residue succinyltransferase] S-glutaryldihydrolipoyllysine => Enzyme N6-(dihydrolipoyl)lysine + Glutaryl-CoA. Glutaryl-CoA + Enzyme N6-(dihydrolipoyl)lysine <=> CoA + [Dihydrolipoyllysine-residue succinyltransferase] S-glutaryldihydrolipoyllysine (R02571, EC 2.3.1.61). Catalysed by 2-oxoglutarate dehydrogenase E2 component (dihydrolipoamide succinyltransferase): BRPE67_ACDS16640.
- [Dihydrolipoyllysine-residue succinyltransferase] S-succinyldihydrolipoyllysine => Succinyl-CoA + Enzyme N6-(dihydrolipoyl)lysine. Succinyl-CoA + Enzyme N6-(dihydrolipoyl)lysine <=> CoA + [Dihydrolipoyllysine-residue succinyltransferase] S-succinyldihydrolipoyllysine (R02570, EC 2.3.1.61). Catalysed by 2-oxoglutarate dehydrogenase E2 component (dihydrolipoamide succinyltransferase): BRPE67_ACDS16640.

Modules complete in this genome
- Glycine cleavage system (M00621)
- Pyruvate oxidation, pyruvate => acetyl-CoA (M00307)
- Lipoic acid biosynthesis, plants and bacteria, octanoyl-ACP => dihydrolipoyl-E2/H (M00881)
